L-threonine biosynthesis in Acrocarpospora pleiomorpha

Class: Amino-acid biosynthesis. Proteins placed by automatic annotation (unreviewed entries).

Sub-pathway: L-threonine from L-aspartate
Step 1 of 5: aspartate kinase (EC 2.7.2.4). Genes: Aple_027880 (A0A5M3XGK3)
  L-aspartate + ATP = 4-phospho-L-aspartate + ADP [RHEA:23776]
Step 3 of 5: homoserine dehydrogenase (EC 1.1.1.3). Genes: Aple_052340 (A0A5M3XLR5)
  L-homoserine + NAD(+) = L-aspartate 4-semialdehyde + NADH + H(+) [RHEA:15757]
  L-homoserine + NADP(+) = L-aspartate 4-semialdehyde + NADPH + H(+) [RHEA:15761]
Step 3 of 5: homoserine dehydrogenase (EC 1.1.1.3). Genes: Aple_014060 (A0A5M3XFZ1)
  L-homoserine + NADP(+) = L-aspartate 4-semialdehyde + NADPH + H(+) [RHEA:15761]
Step 4 of 5: homoserine kinase (EC 2.7.1.39). Genes: thrB (Aple_052500, A0A5M3XSV2)
  L-homoserine + ATP = O-phospho-L-homoserine + ADP + H(+) [RHEA:13985]
Step 5 of 5: threonine synthase (EC 4.2.3.1). Genes: Aple_052490 (A0A5M3XN41)
  O-phospho-L-homoserine + H2O = L-threonine + phosphate [RHEA:10840]
